# RALBP1
Organism: Homo sapiens

Predicted complexes listed under this subunit:
- RALBP1, REPS1 [hu.MAP, hu.MAP2]